Clusters of the STRING functional association network
Organism: Desulfonauticus submarinus

Mixed, incl. RNA ligase activity, and Sigma-54 interaction domain, conserved site: SDN78500.1 (Hypothetical protein); SDN78528.1 (Hypothetical protein); SDN78564.1 (Uncharacterized membrane protein YadS); SDN78643.1 (Two component transcriptional regulator, Fis family); SDN78720.1 (2'-5' RNA ligase)
ABC transporters, and Photosynthesis: SDN41749.1 (Iron complex transport system ATP-binding protein); SDN41784.1 (Substrate-binding protein); SDN67347.1 (Iron complex transport system permease protein); SDN65239.1 (Iron (metal) dependent repressor, DtxR family); SDN69343.1 (Von Willebrand factor type A domain-containing protein); SDN69371.1 (Zinc transport system substrate-binding protein); SDN69397.1 (Zinc transport system ATP-binding protein); SDN69435.1 (Zinc transport system permease protein); SDN93903.1 (Molybdate transport system ATP-binding protein); SDN93936.1 (Molybdate transport system permease protein); SDN93960.1 (Molybdate transport system substrate-binding protein); SDN93995.1 (tRNA-Thr(GGU) m(6)t(6)A37 methyltransferase TsaA); SDN94028.1 (Iron complex transport system substrate-binding protein); SDN94064.1 (Iron complex transport system ATP-binding protein); SDN94093.1 (Iron complex transport system permease protein); SDN94126.1 (5'-nucleotidase); SDN94163.1 (DnaJ domain-containing protein); SDN96555.1 (Tungstate/molybdate transport system ATP-binding protein); SDN96589.1 (Tungstate/molybdate transport system permease protein); SDN96617.1 (Tungstate/molybdate binding protein); SDN96641.1 (Hypothetical protein)
Mixed, incl. Active ion transmembrane transporter activity, and ABC 3 transport family: SDN41749.1 (Iron complex transport system ATP-binding protein); SDN41784.1 (Substrate-binding protein); SDN67347.1 (Iron complex transport system permease protein); SDN93903.1 (Molybdate transport system ATP-binding protein); SDN93936.1 (Molybdate transport system permease protein); SDN93960.1 (Molybdate transport system substrate-binding protein); SDN93995.1 (tRNA-Thr(GGU) m(6)t(6)A37 methyltransferase TsaA); SDN94028.1 (Iron complex transport system substrate-binding protein); SDN94064.1 (Iron complex transport system ATP-binding protein); SDN94093.1 (Iron complex transport system permease protein); SDN94126.1 (5'-nucleotidase); SDN94163.1 (DnaJ domain-containing protein); SDN96555.1 (Tungstate/molybdate transport system ATP-binding protein); SDN96589.1 (Tungstate/molybdate transport system permease protein); SDN96617.1 (Tungstate/molybdate binding protein); SDN96641.1 (Hypothetical protein)
Mixed, incl. ABC 3 transport family, and Periplasmic binding protein: SDN41749.1 (Iron complex transport system ATP-binding protein); SDN41784.1 (Substrate-binding protein); SDN67347.1 (Iron complex transport system permease protein); SDN93995.1 (tRNA-Thr(GGU) m(6)t(6)A37 methyltransferase TsaA); SDN94028.1 (Iron complex transport system substrate-binding protein); SDN94064.1 (Iron complex transport system ATP-binding protein); SDN94093.1 (Iron complex transport system permease protein)
Sulfate transport, and Polyamine transport: SDN93903.1 (Molybdate transport system ATP-binding protein); SDN93936.1 (Molybdate transport system permease protein); SDN93960.1 (Molybdate transport system substrate-binding protein); SDN96555.1 (Tungstate/molybdate transport system ATP-binding protein); SDN96589.1 (Tungstate/molybdate transport system permease protein); SDN96617.1 (Tungstate/molybdate binding protein)
Mixed, incl. Photosynthesis, and MarR-type HTH domain: SDN65239.1 (Iron (metal) dependent repressor, DtxR family); SDN69343.1 (Von Willebrand factor type A domain-containing protein); SDN69371.1 (Zinc transport system substrate-binding protein); SDN69397.1 (Zinc transport system ATP-binding protein); SDN69435.1 (Zinc transport system permease protein)
Mixed, incl. PP-loop family, and Septum digestion after cytokinesis: SDN40792.1 (Protein of unknown function); SDN40825.1 (ABC-type uncharacterized transport system involved in gliding motility); SDN40857.1 (ABC-2 type transport system permease protein); SDN40889.1 (ABC-2 type transport system ATP-binding protein); SDN40917.1 (PP-loop family protein); SDN40954.1 (Peptidase family M23)
glutaminyl-tRNA synthase (glutamine-hydrolyzing) activity, and glutamyl-tRNA aminoacylation: gatB (aspartyl/glutamyl-tRNA(Asn/Gln) amidotransferase subunit B); glnS (glutaminyl-tRNA synthetase); gatC (aspartyl/glutamyl-tRNA(Asn/Gln) amidotransferase subunit C); gatA (aspartyl/glutamyl-tRNA(Asn/Gln) amidotransferase subunit A); asnS (asparaginyl-tRNA synthetase)
Mixed, incl. Amino acid transport, and Cytochrome complex assembly: SDN23933.1 (phenylacetate-CoA ligase); SDN23970.1 (Branched-chain amino acid transport system ATP-binding protein); SDN24009.1 (Branched-chain amino acid transport system substrate-binding protein); SDN24042.1 (Branched-chain amino acid transport system permease protein); SDN24072.1 (Branched-chain amino acid transport system permease protein); SDN24106.1 (Long-chain acyl-CoA synthetase); SDN24142.1 (Branched-chain amino acid transport system ATP-binding protein); SDN24175.1 (Acetoin utilization protein AcuB); SDN30136.1 (Amino acid/amide ABC transporter ATP-binding protein 2, HAAT family (T); SDN30189.1 (Branched-chain amino acid transport system ATP-binding protein); SDN30220.1 (Branched-chain amino acid transport system permease protein); SDN30251.1 (Branched-chain amino acid transport system permease protein); SDN30286.1 (Branched-chain amino acid transport system substrate-binding protein); SDN30372.1 (Heme exporter protein C); SDN30396.1 (Heme exporter protein B); SDN30427.1 (Heme exporter protein A); SDN30467.1 (Cytochrome c-type biogenesis protein CcmF); SDN30499.1 (Cytochrome c-type biogenesis protein CcmE); SDN30536.1 (Hemolysin, contains CBS domains); SDN30567.1 (B12-binding domain/radical SAM domain protein, MJ_1487 family); SDN30604.1 (Uncharacterized conserved protein, contains GH25 family domain); SDN30638.1 (Hypothetical protein); SDN31341.1 (Branched-chain amino acid transport system substrate-binding protein); SDN45615.1 (Amino acid/amide ABC transporter substrate-binding protein, HAAT famil); SDN64407.1 (Amino acid/amide ABC transporter ATP-binding protein 2, HAAT family); SDN64429.1 (Amino acid/amide ABC transporter ATP-binding protein 1, HAAT family); SDN64457.1 (Amino acid/amide ABC transporter membrane protein 2, HAAT family (TC 3); SDN64487.1 (Amino acid/amide ABC transporter membrane protein 1, HAAT family); SDN64514.1 (Amino acid/amide ABC transporter substrate-binding protein, HAAT famil); SDN83313.1 (EAL and modified HD-GYP domain-containing signal transduction protein); SDN83367.1 (Protein of unknown function); SDN83438.1 (DHH family protein); SDN83494.1 (Hypothetical protein); SDN83582.1 (Uncharacterized membrane protein); SDN83603.1 (Amino acid/amide ABC transporter ATP-binding protein 2, HAAT family); SDN83624.1 (Amino acid/amide ABC transporter ATP-binding protein 1, HAAT family); SDN83651.1 (Amino acid/amide ABC transporter membrane protein 2, HAAT family (TC 3); SDN83676.1 (Amino acid/amide ABC transporter membrane protein 1, HAAT family); SDN83699.1 (Amino acid/amide ABC transporter substrate-binding protein, HAAT famil)
Amino acid transport, and ABC transporter, permease: SDN23933.1 (phenylacetate-CoA ligase); SDN23970.1 (Branched-chain amino acid transport system ATP-binding protein); SDN24009.1 (Branched-chain amino acid transport system substrate-binding protein); SDN24042.1 (Branched-chain amino acid transport system permease protein); SDN24072.1 (Branched-chain amino acid transport system permease protein); SDN24106.1 (Long-chain acyl-CoA synthetase); SDN24142.1 (Branched-chain amino acid transport system ATP-binding protein); SDN24175.1 (Acetoin utilization protein AcuB); SDN30136.1 (Amino acid/amide ABC transporter ATP-binding protein 2, HAAT family (T); SDN30189.1 (Branched-chain amino acid transport system ATP-binding protein); SDN30220.1 (Branched-chain amino acid transport system permease protein); SDN30251.1 (Branched-chain amino acid transport system permease protein); SDN30286.1 (Branched-chain amino acid transport system substrate-binding protein); SDN31341.1 (Branched-chain amino acid transport system substrate-binding protein); SDN45615.1 (Amino acid/amide ABC transporter substrate-binding protein, HAAT famil); SDN64407.1 (Amino acid/amide ABC transporter ATP-binding protein 2, HAAT family); SDN64429.1 (Amino acid/amide ABC transporter ATP-binding protein 1, HAAT family); SDN64457.1 (Amino acid/amide ABC transporter membrane protein 2, HAAT family (TC 3); SDN64487.1 (Amino acid/amide ABC transporter membrane protein 1, HAAT family); SDN64514.1 (Amino acid/amide ABC transporter substrate-binding protein, HAAT famil); SDN83313.1 (EAL and modified HD-GYP domain-containing signal transduction protein); SDN83367.1 (Protein of unknown function); SDN83438.1 (DHH family protein); SDN83494.1 (Hypothetical protein); SDN83582.1 (Uncharacterized membrane protein); SDN83603.1 (Amino acid/amide ABC transporter ATP-binding protein 2, HAAT family); SDN83624.1 (Amino acid/amide ABC transporter ATP-binding protein 1, HAAT family); SDN83651.1 (Amino acid/amide ABC transporter membrane protein 2, HAAT family (TC 3); SDN83676.1 (Amino acid/amide ABC transporter membrane protein 1, HAAT family); SDN83699.1 (Amino acid/amide ABC transporter substrate-binding protein, HAAT famil)
Amino acid transport, and ABC transporter, permease: SDN23933.1 (phenylacetate-CoA ligase); SDN23970.1 (Branched-chain amino acid transport system ATP-binding protein); SDN24009.1 (Branched-chain amino acid transport system substrate-binding protein); SDN24042.1 (Branched-chain amino acid transport system permease protein); SDN24072.1 (Branched-chain amino acid transport system permease protein); SDN24106.1 (Long-chain acyl-CoA synthetase); SDN24142.1 (Branched-chain amino acid transport system ATP-binding protein); SDN24175.1 (Acetoin utilization protein AcuB); SDN30136.1 (Amino acid/amide ABC transporter ATP-binding protein 2, HAAT family (T); SDN30189.1 (Branched-chain amino acid transport system ATP-binding protein); SDN30220.1 (Branched-chain amino acid transport system permease protein); SDN30251.1 (Branched-chain amino acid transport system permease protein); SDN30286.1 (Branched-chain amino acid transport system substrate-binding protein); SDN31341.1 (Branched-chain amino acid transport system substrate-binding protein); SDN45615.1 (Amino acid/amide ABC transporter substrate-binding protein, HAAT famil); SDN64407.1 (Amino acid/amide ABC transporter ATP-binding protein 2, HAAT family); SDN64429.1 (Amino acid/amide ABC transporter ATP-binding protein 1, HAAT family); SDN64457.1 (Amino acid/amide ABC transporter membrane protein 2, HAAT family (TC 3); SDN64487.1 (Amino acid/amide ABC transporter membrane protein 1, HAAT family); SDN64514.1 (Amino acid/amide ABC transporter substrate-binding protein, HAAT famil); SDN83603.1 (Amino acid/amide ABC transporter ATP-binding protein 2, HAAT family); SDN83624.1 (Amino acid/amide ABC transporter ATP-binding protein 1, HAAT family); SDN83651.1 (Amino acid/amide ABC transporter membrane protein 2, HAAT family (TC 3); SDN83676.1 (Amino acid/amide ABC transporter membrane protein 1, HAAT family); SDN83699.1 (Amino acid/amide ABC transporter substrate-binding protein, HAAT famil)
Branched-chain amino acid transmembrane transporter activity, and Leucine-binding protein domain: SDN30136.1 (Amino acid/amide ABC transporter ATP-binding protein 2, HAAT family (T); SDN30189.1 (Branched-chain amino acid transport system ATP-binding protein); SDN30220.1 (Branched-chain amino acid transport system permease protein); SDN30251.1 (Branched-chain amino acid transport system permease protein); SDN30286.1 (Branched-chain amino acid transport system substrate-binding protein); SDN31341.1 (Branched-chain amino acid transport system substrate-binding protein); SDN64407.1 (Amino acid/amide ABC transporter ATP-binding protein 2, HAAT family); SDN64429.1 (Amino acid/amide ABC transporter ATP-binding protein 1, HAAT family); SDN64457.1 (Amino acid/amide ABC transporter membrane protein 2, HAAT family (TC 3); SDN64487.1 (Amino acid/amide ABC transporter membrane protein 1, HAAT family); SDN64514.1 (Amino acid/amide ABC transporter substrate-binding protein, HAAT famil); SDN83603.1 (Amino acid/amide ABC transporter ATP-binding protein 2, HAAT family); SDN83624.1 (Amino acid/amide ABC transporter ATP-binding protein 1, HAAT family); SDN83651.1 (Amino acid/amide ABC transporter membrane protein 2, HAAT family (TC 3); SDN83676.1 (Amino acid/amide ABC transporter membrane protein 1, HAAT family); SDN83699.1 (Amino acid/amide ABC transporter substrate-binding protein, HAAT famil)
Mixed, incl. Branched-chain amino acid transmembrane transporter activity, and Branched-chain amino acid ATP-binding cassette transporter: SDN31341.1 (Branched-chain amino acid transport system substrate-binding protein); SDN64407.1 (Amino acid/amide ABC transporter ATP-binding protein 2, HAAT family); SDN64429.1 (Amino acid/amide ABC transporter ATP-binding protein 1, HAAT family); SDN64457.1 (Amino acid/amide ABC transporter membrane protein 2, HAAT family (TC 3); SDN64487.1 (Amino acid/amide ABC transporter membrane protein 1, HAAT family); SDN64514.1 (Amino acid/amide ABC transporter substrate-binding protein, HAAT famil); SDN83603.1 (Amino acid/amide ABC transporter ATP-binding protein 2, HAAT family); SDN83624.1 (Amino acid/amide ABC transporter ATP-binding protein 1, HAAT family); SDN83651.1 (Amino acid/amide ABC transporter membrane protein 2, HAAT family (TC 3); SDN83676.1 (Amino acid/amide ABC transporter membrane protein 1, HAAT family); SDN83699.1 (Amino acid/amide ABC transporter substrate-binding protein, HAAT famil)
Branched-chain amino acid transmembrane transporter activity, and Branched-chain amino acid ATP-binding cassette transporter: SDN83603.1 (Amino acid/amide ABC transporter ATP-binding protein 2, HAAT family); SDN83624.1 (Amino acid/amide ABC transporter ATP-binding protein 1, HAAT family); SDN83651.1 (Amino acid/amide ABC transporter membrane protein 2, HAAT family (TC 3); SDN83676.1 (Amino acid/amide ABC transporter membrane protein 1, HAAT family); SDN83699.1 (Amino acid/amide ABC transporter substrate-binding protein, HAAT famil)
Branched-chain amino acid transmembrane transporter activity, and Branched-chain amino acid ATP-binding cassette transporter: SDN64407.1 (Amino acid/amide ABC transporter ATP-binding protein 2, HAAT family); SDN64429.1 (Amino acid/amide ABC transporter ATP-binding protein 1, HAAT family); SDN64457.1 (Amino acid/amide ABC transporter membrane protein 2, HAAT family (TC 3); SDN64487.1 (Amino acid/amide ABC transporter membrane protein 1, HAAT family); SDN64514.1 (Amino acid/amide ABC transporter substrate-binding protein, HAAT famil)
Branched-chain amino acid transmembrane transporter activity, and Leu/Ile/Val-binding protein: SDN30136.1 (Amino acid/amide ABC transporter ATP-binding protein 2, HAAT family (T); SDN30189.1 (Branched-chain amino acid transport system ATP-binding protein); SDN30220.1 (Branched-chain amino acid transport system permease protein); SDN30251.1 (Branched-chain amino acid transport system permease protein); SDN30286.1 (Branched-chain amino acid transport system substrate-binding protein)
Branched-chain amino acid transmembrane transporter activity, and Leu/Ile/Val-binding protein: SDN23970.1 (Branched-chain amino acid transport system ATP-binding protein); SDN24009.1 (Branched-chain amino acid transport system substrate-binding protein); SDN24042.1 (Branched-chain amino acid transport system permease protein); SDN24072.1 (Branched-chain amino acid transport system permease protein); SDN24142.1 (Branched-chain amino acid transport system ATP-binding protein)
Mixed, incl. HDOD domain, and Xylose isomerase-like superfamily: SDN83313.1 (EAL and modified HD-GYP domain-containing signal transduction protein); SDN83367.1 (Protein of unknown function); SDN83438.1 (DHH family protein); SDN83494.1 (Hypothetical protein); SDN83582.1 (Uncharacterized membrane protein)
Heme transport, and Cytochrome c-type biogenesis: SDN30372.1 (Heme exporter protein C); SDN30396.1 (Heme exporter protein B); SDN30427.1 (Heme exporter protein A); SDN30467.1 (Cytochrome c-type biogenesis protein CcmF); SDN30499.1 (Cytochrome c-type biogenesis protein CcmE)
Mixed, incl. Latent infection - Other responses of Mtb to phagocytosis, and Amide transport: SDN25988.1 (TIGR00269 family protein); SDN26013.1 (Sulfur carrier protein); SDN26041.1 (Peptide/nickel transport system ATP-binding protein); SDN26072.1 (Peptide/nickel transport system ATP-binding protein); SDN26104.1 (Peptide/nickel transport system permease protein); SDN26131.1 (Peptide/nickel transport system permease protein); SDN26157.1 (Peptide/nickel transport system substrate-binding protein); SDN26222.1 (Putative holliday junction resolvase); SDN26321.1 (Hydroxymethylpyrimidine synthase); SDN26355.1 (Adenylate cyclase, class 2); SDN26382.1 (Predicted regulator of Ras-like GTPase activity, Roadblock/LC7/MglB fa); SDN26419.1 (Hypothetical protein); SDN26459.1 (Hypothetical protein); SDN26501.1 (Protein of unknown function); SDN26527.1 (Hypothetical protein); SDN26565.1 (Hypothetical protein); SDN26598.1 (Hypothetical protein); SDN26634.1 (HAMP domain-containing protein); SDN26660.1 (Class III cytochrome C family protein); SDN26694.1 (Hypothetical protein); thi4 (Thiamine thiazole synthase); SDN43611.1 (Peptide/nickel transport system permease protein); SDN43640.1 (Peptide/nickel transport system permease protein); SDN43672.1 (Peptide/nickel transport system substrate-binding protein); SDN43712.1 (Peptide/nickel transport system ATP-binding protein); SDN43744.1 (Peptide/nickel transport system ATP-binding protein); SDN56251.1 (Hydroxymethylpyrimidine/phosphomethylpyrimidine kinase); SDN61057.1 (ThiS family protein); SDN61674.1 (HicB family protein); SDN61703.1 (Putative toxin-antitoxin system toxin component, PIN family); SDN67375.1 (Hypothetical protein); thiL (Thiamine-monophosphate kinase); SDN67496.1 (Predicted phosphohydrolase or phosphomutase, AlkP superfamily); SDN65734.1 (Peptide/nickel transport system permease protein); SDN65764.1 (Peptide/nickel transport system permease protein); SDN83257.1 (Peptide/nickel transport system substrate-binding protein); SDN85021.1 (Hypothetical protein); SDN85046.1 (Hypothetical protein); SDN85073.1 (Peptide/nickel transport system ATP-binding protein); SDN85113.1 (Peptide/nickel transport system ATP-binding protein); trmFO (methylenetetrahydrofolate--tRNA-(uracil-5-)- methyltransferase)
Mixed, incl. Thiamine metabolic process, and Chromatin organization: SDN25988.1 (TIGR00269 family protein); SDN26013.1 (Sulfur carrier protein); SDN26222.1 (Putative holliday junction resolvase); SDN26321.1 (Hydroxymethylpyrimidine synthase); SDN26355.1 (Adenylate cyclase, class 2); SDN26382.1 (Predicted regulator of Ras-like GTPase activity, Roadblock/LC7/MglB fa); SDN26419.1 (Hypothetical protein); SDN26459.1 (Hypothetical protein); SDN26501.1 (Protein of unknown function); SDN26527.1 (Hypothetical protein); SDN26565.1 (Hypothetical protein); SDN26598.1 (Hypothetical protein); SDN26634.1 (HAMP domain-containing protein); SDN26660.1 (Class III cytochrome C family protein); SDN26694.1 (Hypothetical protein); thi4 (Thiamine thiazole synthase); SDN56251.1 (Hydroxymethylpyrimidine/phosphomethylpyrimidine kinase); SDN61057.1 (ThiS family protein); SDN67375.1 (Hypothetical protein); thiL (Thiamine-monophosphate kinase); SDN67496.1 (Predicted phosphohydrolase or phosphomutase, AlkP superfamily)
Mostly uncharacterized, incl. Chromatin organization, and Regulation of signaling: SDN25988.1 (TIGR00269 family protein); SDN26013.1 (Sulfur carrier protein); SDN26222.1 (Putative holliday junction resolvase); SDN26355.1 (Adenylate cyclase, class 2); SDN26382.1 (Predicted regulator of Ras-like GTPase activity, Roadblock/LC7/MglB fa); SDN26419.1 (Hypothetical protein); SDN26459.1 (Hypothetical protein); SDN26501.1 (Protein of unknown function); SDN26527.1 (Hypothetical protein); SDN26565.1 (Hypothetical protein); SDN26598.1 (Hypothetical protein); SDN26634.1 (HAMP domain-containing protein); SDN26660.1 (Class III cytochrome C family protein); SDN26694.1 (Hypothetical protein)
Mixed, incl. Regulation of signaling, and Regulation of localization: SDN26382.1 (Predicted regulator of Ras-like GTPase activity, Roadblock/LC7/MglB fa); SDN26419.1 (Hypothetical protein); SDN26459.1 (Hypothetical protein); SDN26501.1 (Protein of unknown function); SDN26527.1 (Hypothetical protein); SDN26565.1 (Hypothetical protein); SDN26598.1 (Hypothetical protein); SDN26634.1 (HAMP domain-containing protein)
Thiamine metabolic process, and Type I phosphodiesterase / nucleotide pyrophosphatase: SDN26321.1 (Hydroxymethylpyrimidine synthase); thi4 (Thiamine thiazole synthase); SDN56251.1 (Hydroxymethylpyrimidine/phosphomethylpyrimidine kinase); SDN61057.1 (ThiS family protein); SDN67375.1 (Hypothetical protein); thiL (Thiamine-monophosphate kinase); SDN67496.1 (Predicted phosphohydrolase or phosphomutase, AlkP superfamily)
Latent infection - Other responses of Mtb to phagocytosis, and Amide transport: SDN26041.1 (Peptide/nickel transport system ATP-binding protein); SDN26072.1 (Peptide/nickel transport system ATP-binding protein); SDN26104.1 (Peptide/nickel transport system permease protein); SDN26131.1 (Peptide/nickel transport system permease protein); SDN26157.1 (Peptide/nickel transport system substrate-binding protein); SDN43611.1 (Peptide/nickel transport system permease protein); SDN43640.1 (Peptide/nickel transport system permease protein); SDN43672.1 (Peptide/nickel transport system substrate-binding protein); SDN43712.1 (Peptide/nickel transport system ATP-binding protein); SDN43744.1 (Peptide/nickel transport system ATP-binding protein); SDN61674.1 (HicB family protein); SDN61703.1 (Putative toxin-antitoxin system toxin component, PIN family); SDN65734.1 (Peptide/nickel transport system permease protein); SDN65764.1 (Peptide/nickel transport system permease protein); SDN83257.1 (Peptide/nickel transport system substrate-binding protein); SDN85021.1 (Hypothetical protein); SDN85046.1 (Hypothetical protein); SDN85073.1 (Peptide/nickel transport system ATP-binding protein); SDN85113.1 (Peptide/nickel transport system ATP-binding protein); trmFO (methylenetetrahydrofolate--tRNA-(uracil-5-)- methyltransferase)
Amide transport, and Latent infection - Other responses of Mtb to phagocytosis: SDN26041.1 (Peptide/nickel transport system ATP-binding protein); SDN26072.1 (Peptide/nickel transport system ATP-binding protein); SDN26104.1 (Peptide/nickel transport system permease protein); SDN26131.1 (Peptide/nickel transport system permease protein); SDN26157.1 (Peptide/nickel transport system substrate-binding protein); SDN43611.1 (Peptide/nickel transport system permease protein); SDN43640.1 (Peptide/nickel transport system permease protein); SDN43672.1 (Peptide/nickel transport system substrate-binding protein); SDN43712.1 (Peptide/nickel transport system ATP-binding protein); SDN43744.1 (Peptide/nickel transport system ATP-binding protein); SDN65734.1 (Peptide/nickel transport system permease protein); SDN65764.1 (Peptide/nickel transport system permease protein); SDN83257.1 (Peptide/nickel transport system substrate-binding protein); SDN85073.1 (Peptide/nickel transport system ATP-binding protein); SDN85113.1 (Peptide/nickel transport system ATP-binding protein)
Amide transport, and Solute-binding protein family 5: SDN43611.1 (Peptide/nickel transport system permease protein); SDN43640.1 (Peptide/nickel transport system permease protein); SDN43672.1 (Peptide/nickel transport system substrate-binding protein); SDN43712.1 (Peptide/nickel transport system ATP-binding protein); SDN43744.1 (Peptide/nickel transport system ATP-binding protein); SDN65734.1 (Peptide/nickel transport system permease protein); SDN65764.1 (Peptide/nickel transport system permease protein); SDN83257.1 (Peptide/nickel transport system substrate-binding protein); SDN85073.1 (Peptide/nickel transport system ATP-binding protein); SDN85113.1 (Peptide/nickel transport system ATP-binding protein)
